Pathway: Flagellar assembly - Macrococcus armenti
KEGG pathway mary02040
Organism: Macrococcus armenti (Prokaryotes > Bacteria > Bacilli > Macrococcus)
Projected from a reference pathway through KEGG orthologs, so not all of it need apply to this organism.
Class: Cellular Processes > Cell motility

Genes
* LAU42_07925: amino acid ABC transporter substrate-binding protein [K02424]
* rpoD (LAU42_06495): RNA polymerase sigma factor RpoD [K03086]
